CDP-diacylglycerol biosynthesis in Polymorphospora rubra

Class: Phospholipid metabolism. Proteins placed by automatic annotation (unreviewed entries).

Sub-pathway: CDP-diacylglycerol from sn-glycerol 3-phosphate
Step 3 of 3: phosphatidate cytidylyltransferase (EC 2.7.7.41). Genes: Prubr_40080 (A0A810N0T2)
  a 1,2-diacyl-sn-glycero-3-phosphate + CTP + H(+) = a CDP-1,2-diacyl-sn-glycerol + diphosphate [RHEA:16229]
